Organism: Solanum lycopersicum. PlantSEED functional roles with their genes and reactions; genes were assigned by protein similarity to curated Arabidopsis enzymes.

Mitochondrial pyruvate carrier (TC 2.A.105)
  genes: LOC101268113 (Solyc06g071890.2.1), LOC101244623 (Solyc10g051120.1.1), Solyc08g082760.2.1, LOC101261937 (Solyc08g008420.2.1)
  Pyruvate [outside] + H+ [outside] <=> Pyruvate [inside] + H+ [inside]

PlantSEED subsystem: Carboxylate transport.
Class: Central Carbon; Transport